Organism: Sorghum bicolor
Source: MapMan bin assignment (PLAZA 5.0)

Component RFC1 (2):
- LOC8071946 (replication factor C subunit 1)
- LOC8054977 (replication factor C subunit 1)

Component RFC2 (1):
- LOC8057601 (replication factor C subunit 4)

Component RFC3 (1):
- LOC110434126 (replication factor C subunit 5)

Component RFC4 (2):
- LOC8076299 (replication factor C subunit 2)
- LOC8059801 (replication factor C subunit 2)

Component RFC5 (1):
LOC8078394

MapMan bin: Cell cycle organisation > DNA replication > elongation > DNA-tracking platform > PCNA sliding clamp loader complex
Identifier: 13.2.3.4.2
Parent bin: Cell cycle organisation > DNA replication > elongation > DNA-tracking platform
Child terms with annotated genes: Cell cycle organisation > DNA replication > elongation > DNA-tracking platform > PCNA sliding clamp loader complex > component RFC1 (2); Cell cycle organisation > DNA replication > elongation > DNA-tracking platform > PCNA sliding clamp loader complex > component RFC2 (1); Cell cycle organisation > DNA replication > elongation > DNA-tracking platform > PCNA sliding clamp loader complex > component RFC3 (1); Cell cycle organisation > DNA replication > elongation > DNA-tracking platform > PCNA sliding clamp loader complex > component RFC4 (2); Cell cycle organisation > DNA replication > elongation > DNA-tracking platform > PCNA sliding clamp loader complex > component RFC5 (1)
